Pentose and glucuronate interconversion in Serpentinicella alkaliphila

Class: Carbohydrate metabolism. Proteins placed by automatic annotation (unreviewed entries).

Member: tagaturonate reductase (EC 1.1.1.58). Genes: uxaB (EDD79_100581, A0A4V2T4H7)
  D-altronate + NAD(+) = keto-D-tagaturonate + NADH + H(+) [RHEA:17813]
Member: mannonate dehydratase (EC 4.2.1.8). Genes: uxuA (EDD79_1001138, A0A4R2TYA3)
  D-mannonate = 2-dehydro-3-deoxy-D-gluconate + H2O [RHEA:20097]
Member: glucuronate isomerase (EC 5.3.1.12). Genes: uxaC (EDD79_1001128, A0A4R2TY94)
  aldehydo-D-galacturonate = keto-D-tagaturonate [RHEA:27702]
  D-glucuronate = D-fructuronate [RHEA:13049]
